Malonyl-CoA biosynthesis in Marinomonas rhizomae

Class: Lipid metabolism. Proteins placed by automatic annotation (unreviewed entries).

Sub-pathway: malonyl-CoA from acetyl-CoA
Step 1 of 1: biotin carboxylase (EC 6.3.4.14). Genes: DFP80_1066 (A0A366J8J7)
  N(6)-biotinyl-L-lysyl-[protein] + hydrogencarbonate + ATP = N(6)-carboxybiotinyl-L-lysyl-[protein] + ADP + phosphate + H(+) [RHEA:13501]
Step 1 of 1: acetyl-CoA carboxytransferase (EC 2.1.3.15). Genes: accA (DFP80_109201, A0A366J4D7), accD (DFP80_103307, A0A366JCV9)
  N(6)-carboxybiotinyl-L-lysyl-[protein] + acetyl-CoA = N(6)-biotinyl-L-lysyl-[protein] + malonyl-CoA [RHEA:54728]
